A KEGG organism pathway
Organism: Carnobacterium antarcticum (Prokaryotes > Bacteria > Bacilli > Carnobacterium)
Genes are placed on KEGG's reference pathway by orthology. The organism may not use every step.

## Reaction sequence 1
1. GTP => 2,5-Diamino-6-(5-phospho-D-ribosylamino)pyrimidin-4(3H)-one. GTP + 4 H2O <=> Formate + 2,5-Diamino-6-(5-phospho-D-ribosylamino)pyrimidin-4(3H)-one + 2 Orthophosphate (R00425, EC 3.5.4.25). Catalysed by 3,4-dihydroxy 2-butanone 4-phosphate synthase / GTP cyclohydrolase II: NY10_2239.
2. 2,5-Diamino-6-(5-phospho-D-ribosylamino)pyrimidin-4(3H)-one => 5-Amino-6-(5'-phosphoribosylamino)uracil. 2,5-Diamino-6-(5-phospho-D-ribosylamino)pyrimidin-4(3H)-one + H2O <=> 5-Amino-6-(5'-phosphoribosylamino)uracil + Ammonia (R03459, EC 3.5.4.26). Catalysed by diaminohydroxyphosphoribosylaminopyrimidine deaminase / 5-amino-6-(5-phosphoribosylamino)uracil reductase: NY10_2237.
3. 5-Amino-6-(5'-phosphoribosylamino)uracil => 5-Amino-6-(5'-phospho-D-ribitylamino)uracil. 5-Amino-6-(5'-phospho-D-ribitylamino)uracil + NADP+ <=> 5-Amino-6-(5'-phosphoribosylamino)uracil + NADPH + H+ (R03458, EC 1.1.1.193). Catalysed by diaminohydroxyphosphoribosylaminopyrimidine deaminase / 5-amino-6-(5-phosphoribosylamino)uracil reductase: NY10_2237.
4. 5-Amino-6-(5'-phospho-D-ribitylamino)uracil => 5-Amino-6-(1-D-ribitylamino)uracil. 5-Amino-6-(5'-phospho-D-ribitylamino)uracil + H2O <=> 5-Amino-6-(1-D-ribitylamino)uracil + Orthophosphate (R07280, EC 3.1.3.104). Catalysed by 5-amino-6-(5-phospho-D-ribitylamino)uracil phosphatase: NY10_353.
5. New starting compound: D-Ribulose 5-phosphate => L-3,4-Dihydroxybutan-2-one 4-phosphate. D-Ribulose 5-phosphate <=> L-3,4-Dihydroxybutan-2-one 4-phosphate + Formate (R07281, EC 4.1.99.12). Catalysed by 3,4-dihydroxy 2-butanone 4-phosphate synthase / GTP cyclohydrolase II: NY10_2239.
6. 5-Amino-6-(1-D-ribitylamino)uracil + L-3,4-Dihydroxybutan-2-one 4-phosphate => 6,7-Dimethyl-8-(D-ribityl)lumazine. 5-Amino-6-(1-D-ribitylamino)uracil + L-3,4-Dihydroxybutan-2-one 4-phosphate <=> 6,7-Dimethyl-8-(D-ribityl)lumazine + 2 H2O + Orthophosphate (R04457, EC 2.5.1.78). Catalysed by 6,7-dimethyl-8-ribityllumazine synthase: NY10_2240.
7. 6,7-Dimethyl-8-(D-ribityl)lumazine => Riboflavin. 2 6,7-Dimethyl-8-(D-ribityl)lumazine <=> Riboflavin + 5-Amino-6-(1-D-ribitylamino)uracil (R00066, EC 2.5.1.9). Catalysed by riboflavin synthase: NY10_2238.
8. Riboflavin => FMN. ATP + Riboflavin <=> ADP + FMN (R00549, EC 2.7.1.26). Catalysed by riboflavin kinase / FMN adenylyltransferase: NY10_547.
9. FMN => FAD. ATP + FMN <=> Diphosphate + FAD (R00161, EC 2.7.7.2). Catalysed by riboflavin kinase / FMN adenylyltransferase: NY10_547.

## Further reactions
  Dimethylallyl diphosphate => Dimethylallyl phosphate. Dimethylallyl diphosphate + H2O <=> Dimethylallyl phosphate + Orthophosphate (R12896, EC 3.6.1.-). Catalysed by ADP-ribose diphosphatase: NY10_183.
  Prenol => Dimethylallyl phosphate. Prenol + ATP <=> Dimethylallyl phosphate + ADP (R12897, EC 2.7.1.-). Catalysed by hydroxyethylthiazole kinase: NY10_1932.

The pathway described above: Riboflavin metabolism - Carnobacterium antarcticum
KEGG pathway carc00740
Class: Metabolism > Metabolism of cofactors and vitamins

## Modules complete in this genome
  Riboflavin biosynthesis, plants and bacteria, GTP => riboflavin/FMN/FAD (M00125)
